One subsystem of EMBL GEMs Arthrobacter agilis 4041, a genome-scale metabolic model of Arthrobacter agilis 4041: 12 reactions and 15 genes.
The model file names no subsystems; reactions are grouped by the subsystem or pathway that their identifiers have in BiGG, VMH, KEGG or MetaCyc, so a group may be only a fragment of its pathway.

1. 2-dehydro-3-deoxy-phosphogluconate aldolase, EC 4.1.2.55
   2-Dehydro-3-deoxy-D-gluconate 6-phosphate => Glyceraldehyde 3-phosphate + Pyruvate  (cytosol)
   Genes: WP_087072589.1

2. Transaldolase, EC 2.2.1.2
   Glyceraldehyde 3-phosphate + Sedoheptulose 7-phosphate <=> D-Erythrose 4-phosphate + D-Fructose 6-phosphate  (cytosol)
   Genes: WP_087073819.1

3. Sedoheptulose 1,7-bisphosphate D-glyceraldehyde-3-phosphate-lyase, EC 4.1.2.13
   Sedoheptulose 1,7-bisphosphate <=> Dihydroxyacetone phosphate + D-Erythrose 4-phosphate  (cytosol)
   Genes: WP_087075167.1

4. Transketolase, EC 2.2.1.1
   D-Erythrose 4-phosphate + D-Xylulose 5-phosphate <=> D-Fructose 6-phosphate + Glyceraldehyde 3-phosphate  (cytosol)
   Genes: WP_087073243.1 or (WP_087074085.1 and WP_087074086.1)

5. Transketolase, EC 2.2.1.1
   Alpha-D-Ribose 5-phosphate + D-Xylulose 5-phosphate <=> Glyceraldehyde 3-phosphate + Sedoheptulose 7-phosphate  (cytosol)
   Genes: WP_087073243.1 or (WP_087074085.1 and WP_087074086.1)

6. Beta-D-Glucose-6-phosphate NADP+ 1-oxoreductase, EC 1.1.1.49
   NADP+ + Beta D glucose 6 phosphate => 6-phospho-D-glucono-1,5-lactone + H+ + NADPH  (cytosol)
   Genes: WP_087076010.1

7. Glucose 6-phosphate dehydrogenase, EC 1.1.1.49
   D-Glucose 6-phosphate + NADP+ <=> 6-phospho-D-glucono-1,5-lactone + H+ + NADPH  (cytosol)
   Genes: WP_087073247.1 or WP_087076010.1

8. 6-phosphogluconolactonase, EC 3.1.1.31
   6-phospho-D-glucono-1,5-lactone + H2O => 6-Phospho-D-gluconate + H+  (cytosol)
   Genes: WP_087073251.1

9. Phosphogluconate dehydrogenase, EC 1.1.1.44
   6-Phospho-D-gluconate + NADP+ => CO2 + NADPH + D-Ribulose 5-phosphate  (cytosol)
   Genes: WP_087072413.1 or WP_087075949.1

10. Ribulose 5-phosphate 3-epimerase, EC 5.1.3.1
   D-Ribulose 5-phosphate <=> D-Xylulose 5-phosphate  (cytosol)
   Genes: WP_087072028.1

11. Ribose-5-phosphate isomerase, EC 5.3.1.6
   Alpha-D-Ribose 5-phosphate <=> D-Ribulose 5-phosphate  (cytosol)
   Genes: WP_087074092.1 or WP_087074198.1 or WP_087075901.1

12. Sedoheptulose-bisphosphatase, EC 3.1.3.37
   H2O + Sedoheptulose 1,7-bisphosphate => Phosphate + Sedoheptulose 7-phosphate  (cytosol)

Genes: WP_087072589.1, WP_087075167.1, WP_087076010.1, WP_087073247.1, WP_087072413.1, WP_087075949.1, WP_087073251.1, WP_087072028.1, WP_087074092.1, WP_087074198.1, WP_087075901.1, WP_087073819.1, WP_087073243.1, WP_087074085.1, WP_087074086.1

Subsystem: Pentose phosphate pathway